MapMan bin: Carbohydrate metabolism > ribose metabolism
Species: Lonicera japonica
Database: MapMan bin assignment (PLAZA 5.0)
Identifier: 3.8
Parent bin: Carbohydrate metabolism
Child terms with annotated genes: Carbohydrate metabolism > ribose metabolism > ribokinase (1)

Carbohydrate metabolism > ribose metabolism > ribokinase (1):
- Lj8A144T67
